# Nucleotide excision repair - Parasynechococcus marenigrum
KEGG pathway syw03420
Organism: Parasynechococcus marenigrum (Prokaryotes > Bacteria > Cyanobacteriota > Parasynechococcus)
Projected from a reference pathway through KEGG orthologs, so not all of it need apply to this organism.
Class: Genetic Information Processing > Replication and repair

Genes:
SYNW1177: Transcriptional-repair coupling factor [K03723; EC 5.6.2.4]
uvrA (SYNW2522): excinuclease ABC subunit A [K03701]
uvrB (SYNW0077): excinuclease ABC subunit B [K03702]
uvrC (SYNW1246): Excinuclease ABC subunit C (UvrC) [K03703]
SYNW0181: UvrD/REP helicase [K03657; EC 5.6.2.4]
SYNW2389: Putative DNA ligase [K01972; EC 6.5.1.2]
